IMP biosynthesis via de novo pathway in Malikia granosa

Class: Purine metabolism. Proteins placed by automatic annotation (unreviewed entries).

Sub-pathway: IMP from 5-formamido-1-(5-phospho-D-ribosyl)imidazole-4-carboxamide
Step 1 of 1: IMP cyclohydrolase (EC 3.5.4.10); phosphoribosylaminoimidazolecarboxamide formyltransferase (EC 2.1.2.3). Genes: purH (C6P64_15560, A0A2S9K1B0)
  IMP + H2O = 5-formamido-1-(5-phospho-D-ribosyl)imidazole-4-carboxamide [RHEA:18445]
  (6R)-10-formyltetrahydrofolate + 5-amino-1-(5-phospho-beta-D-ribosyl)imidazole-4-carboxamide = 5-formamido-1-(5-phospho-D-ribosyl)imidazole-4-carboxamide + (6S)-5,6,7,8-tetrahydrofolate [RHEA:22192]

Sub-pathway: N(1)-(5-phospho-D-ribosyl)glycinamide from 5-phospho-alpha-D-ribose 1-diphosphate
Step 1 of 2: amidophosphoribosyltransferase (EC 2.4.2.14). Genes: purF (C6P64_04655, A0A2S9K813)
  5-phospho-beta-D-ribosylamine + L-glutamate + diphosphate = 5-phospho-alpha-D-ribose 1-diphosphate + L-glutamine + H2O [RHEA:14905]
Step 2 of 2: phosphoribosylamine--glycine ligase (EC 6.3.4.13). Genes: purD (C6P64_06125, A0A2S9K6Q2)
  5-phospho-beta-D-ribosylamine + glycine + ATP = N(1)-(5-phospho-beta-D-ribosyl)glycinamide + ADP + phosphate + H(+) [RHEA:17453]

Sub-pathway: N(2)-formyl-N(1)-(5-phospho-D-ribosyl)glycinamide from N(1)-(5-phospho-D-ribosyl)glycinamide (10-formyl THF route)
Step 1 of 1: phosphoribosylglycinamide formyltransferase 1 (EC 2.1.2.2). Genes: purN (C6P64_09210, A0A2S9K4Y8)
  N(1)-(5-phospho-beta-D-ribosyl)glycinamide + (6R)-10-formyltetrahydrofolate = N(2)-formyl-N(1)-(5-phospho-beta-D-ribosyl)glycinamide + (6S)-5,6,7,8-tetrahydrofolate + H(+) [RHEA:15053]

Sub-pathway: 5-amino-1-(5-phospho-D-ribosyl)imidazole from N(2)-formyl-N(1)-(5-phospho-D-ribosyl)glycinamide
Step 1 of 2: phosphoribosylformylglycinamidine synthase (EC 6.3.5.3). Genes: purL (C6P64_10755, A0A2S9K3S9)
  N(2)-formyl-N(1)-(5-phospho-beta-D-ribosyl)glycinamide + L-glutamine + ATP + H2O = 2-formamido-N(1)-(5-O-phospho-beta-D-ribosyl)acetamidine + L-glutamate + ADP + phosphate + H(+) [RHEA:17129]
Step 2 of 2: phosphoribosylformylglycinamidine cyclo-ligase (EC 6.3.3.1). Genes: purM (C6P64_03895, A0A2S9K7K8)
  2-formamido-N(1)-(5-O-phospho-beta-D-ribosyl)acetamidine + ATP = 5-amino-1-(5-phospho-beta-D-ribosyl)imidazole + ADP + phosphate + H(+) [RHEA:23032]

Sub-pathway: 5-amino-1-(5-phospho-D-ribosyl)imidazole-4-carboxylate from 5-amino-1-(5-phospho-D-ribosyl)imidazole (N5-CAIR route)
Step 1 of 2: 5-(carboxyamino)imidazole ribonucleotide synthase (EC 6.3.4.18). Genes: purK (C6P64_10360, A0A2S9K4C8)
  5-amino-1-(5-phospho-beta-D-ribosyl)imidazole + hydrogencarbonate + ATP = 5-carboxyamino-1-(5-phospho-D-ribosyl)imidazole + ADP + phosphate + 2 H(+) [RHEA:19317]
Step 2 of 2: 5-(carboxyamino)imidazole ribonucleotide mutase (EC 5.4.99.18). Genes: purE (C6P64_10355, A0A2S9K457)
  5-carboxyamino-1-(5-phospho-D-ribosyl)imidazole + H(+) = 5-amino-1-(5-phospho-D-ribosyl)imidazole-4-carboxylate [RHEA:13193]

Sub-pathway: 5-amino-1-(5-phospho-D-ribosyl)imidazole-4-carboxamide from 5-amino-1-(5-phospho-D-ribosyl)imidazole-4-carboxylate
Step 1 of 2: phosphoribosylaminoimidazolesuccinocarboxamide synthase (EC 6.3.2.6). Genes: purC (C6P64_10250, A0A2S9K469)
  5-amino-1-(5-phospho-D-ribosyl)imidazole-4-carboxylate + L-aspartate + ATP = (2S)-2-[5-amino-1-(5-phospho-beta-D-ribosyl)imidazole-4-carboxamido]succinate + ADP + phosphate + 2 H(+) [RHEA:22628]
Step 2 of 2: adenylosuccinate lyase (EC 4.3.2.2). Genes: C6P64_01375 (A0A2S9K8Q6)
  (2S)-2-[5-amino-1-(5-phospho-beta-D-ribosyl)imidazole-4-carboxamido]succinate = 5-amino-1-(5-phospho-beta-D-ribosyl)imidazole-4-carboxamide + fumarate [RHEA:23920]
  N(6)-(1,2-dicarboxyethyl)-AMP = fumarate + AMP [RHEA:16853]

Sub-pathway: formate from 10-formyl-5,6,7,8-tetrahydrofolate
Step 1 of 1: formyltetrahydrofolate deformylase (EC 3.5.1.10). Genes: purU (C6P64_14955, A0A2S9K1P9), purU (C6P64_00600, A0A2S9K9R1)
  (6R)-10-formyltetrahydrofolate + H2O = (6S)-5,6,7,8-tetrahydrofolate + formate + H(+) [RHEA:19833]
